Cellulose degradation in Lineolata rhizophorae

Class: Glycan metabolism. Proteins placed by automatic annotation (unreviewed entries).

Other members. Genes: BDY21DRAFT_372972 (A0A6A6NVT9), BDY21DRAFT_411288 (A0A6A6P4R0), BDY21DRAFT_281786 (A0A6A6P752)
